Methionine and cysteine metabolism in Haemophilus paraphrohaemolyticus CCUG 3718
Subsystem of AGORA2 Haemophilus paraphrohaemolyticus CCUG 3718, a genome-scale metabolic model of Haemophilus paraphrohaemolyticus CCUG 3718, version 2.01. It holds 17 reactions and 12 genes.
Reactions are grouped by the subsystem they have in other AGORA2 strains.

1. Methyltransferase (5MTHCYST), EC 2.1.1.-
   5 Methyltetrahydropteroyltri L glutamate + S-Adenosyl-L-homocysteine + H+ <=> S-Adenosyl-L-methionine + Tetrahydropteroyltri L glutamate  (cytoplasm)
   Genes: B0184_RS08175

2. S-adenosylhomocysteine nucleosidase reversible (AHCYSNS_r), EC 3.2.2.9
   S-Adenosyl-L-homocysteine + H2O <=> Adenine + S-Ribosyl-L-homocysteine  (cytoplasm)
   Genes: B0184_RS03195 and B0184_RS03195

3. S-ribosylhomocysteine cleavage enzyme (RHCCE), EC 4.4.1.21
   S-Ribosyl-L-homocysteine => 4,5-dihydroxy-2,3-pentanedione + L-homocysteine  (cytoplasm)
   Genes: B0184_RS01555

4. 5-MethyltetrahydrofolateL-homocysteine S-methyltransferase (METSr), EC 2.1.1.13
   5-Methyltetrahydrofolate + L-homocysteine <=> H+ + L-methionine + 5,6,7,8-Tetrahydrofolate  (cytoplasm)
   Genes: B0184_RS02945

5. Methionine Adenosyltransferase (METAT), EC 2.5.1.6
   ATP + H2O + L-methionine => S-Adenosyl-L-methionine + phosphate + Diphosphate  (cytoplasm)
   Genes: B0184_RS00550

6. L-methionine-S-oxide reductase, reversible (METSOXR1r), EC 1.8.4.13, 1.8.4.14
   L-Methionine Sulfoxide + Reduced thioredoxin <=> H2O + L-methionine + Oxidized thioredoxin  (cytoplasm)
   Genes: B0184_RS02405

7. cysteine synthase (Thiosulfate) (CYSS3r), EC 2.5.1.47
   O-Acetyl-L-serine + Reduced thioredoxin + thiosulfate(2-) <=> Acetate + L-cysteine + H+ + Sulfite + Oxidized thioredoxin  (cytoplasm)
   Genes: B0184_RS06595

8. Cysteine Desulfhydrase (CYSDS), EC 4.4.1.1
   L-cysteine + H2O => Hydrogen sulfide + Ammonium + Pyruvate  (cytoplasm)
   Genes: B0184_RS00810

9. cysteine synthase (CYSS), EC 2.5.1.47
   O-Acetyl-L-serine + Hydrogen sulfide => Acetate + L-cysteine + H+  (cytoplasm)
   Genes: B0184_RS06595

10. O-Acetyl-L-homoserine succinate-lyase (adding cysteine) (METB1), EC 2.5.1.48
   O-Acetyl-L-homoserine + L-cysteine => Acetate + L-cystathionine + H+  (cytoplasm)
   Genes: B0184_RS07045

11. cystathionine b-lyase (CYSTL), EC 4.4.1.8
   L-cystathionine + H2O => L-homocysteine + Ammonium + Pyruvate  (cytoplasm)
   Genes: B0184_RS00810

12. 5 methyltetrahydropteroyltriglutamate homocysteine S methyltransferase (MTHPTGHM), EC 2.1.1.14
   5 Methyltetrahydropteroyltri L glutamate + L-homocysteine => L-methionine + Tetrahydropteroyltri L glutamate  (cytoplasm)
   Genes: B0184_RS08175

13. O-succinylhomoserine lyase reversible (SHSL1r), EC 4.2.99.9
   L-cysteine + O-Succinyl-L-homoserine <=> L-cystathionine + H+ + Succinate  (cytoplasm)
   Genes: B0184_RS07045

14. O-succinylhomoserine lyase (elimination), reversible (SHSL4r), EC 4.2.99.9
   H2O + O-Succinyl-L-homoserine <=> 2-Oxobutanoate + H+ + Ammonium + Succinate  (cytoplasm)
   Genes: B0184_RS07045

15. homoserine O-trans-acetylase (HSERTA), EC 2.3.1.31
   Acetyl-CoA + L-homoserine <=> O-Acetyl-L-homoserine + CoA  (cytoplasm)
   Genes: B0184_RS06540

16. Serine acetyltransferase (EC 2.3.1.30) (SERATi)
   Acetyl-CoA + L-serine => O-Acetyl-L-serine + CoA  (cytoplasm)
   Genes: B0184_RS03215

17. L-Serine Ammonia-Lyase Ec:4.3.1.17 (r0060)
   L-serine => Ammonium + Pyruvate  (cytoplasm)
   Genes: B0184_RS01060 and B0184_RS01060

Genes: B0184_RS08175, B0184_RS03195, B0184_RS00810, B0184_RS06595, B0184_RS06540, B0184_RS00550, B0184_RS07045, B0184_RS02405, B0184_RS02945, B0184_RS01555, B0184_RS03215, B0184_RS01060